Taurine biosynthesis in Bombyx mandarina

Class: Organosulfur biosynthesis. Proteins placed by automatic annotation (unreviewed entries).

Sub-pathway: hypotaurine from L-cysteine
Step 1 of 2: cysteine dioxygenase (EC 1.13.11.20). Genes: LOC114251996 (A0A6J2KQ57)
  L-cysteine + O2 = 3-sulfino-L-alanine + H(+) [RHEA:20441]
